P2ry1
Organism: Rattus norvegicus (translated from human by orthology)
Evidence: text mining, prediction, high-throughput screens or automatic expansion of pathway diagrams; not curated as such by hand
Identifier: P49651
Protein name: P2Y purinoceptor 1

Text-mined or predicted regulation:
1. Transcription factors without a cited paper, each regulates transcription of P2ry1: A0A8I5ZMQ8, E2f4, Fos, Foxa1, Gata3, Prdm14, Tal1 [PAZAR, DoRothEA confidence D]; Etv1 [ReMap, DoRothEA confidence D]